Lipoprotein biosynthesis (signal peptide cleavage) in Nocardia fluminea

Class: Protein modification. Proteins placed by automatic annotation (unreviewed entries).

Other members. Genes: lspA (ATK86_1465, A0A2N3V6A1), lspA (ATK86_1283, A0A2N3WZG3)
